Organism: Pedobacter chinensis. Proteins placed by automatic annotation (unreviewed entries).

Sub-pathway: N-formimidoyl-L-glutamate from L-histidine
Step 1 of 3: histidine ammonia-lyase (EC 4.3.1.3). Genes: hutH (DU508_23090, A0A369PNF0)
  L-histidine = trans-urocanate + NH4(+) [RHEA:21232]
Step 2 of 3: urocanate hydratase (EC 4.2.1.49). Genes: hutU (DU508_23465, A0A369PNJ2)
  4-imidazolone-5-propanoate = trans-urocanate + H2O [RHEA:13101]
Step 3 of 3: imidazolonepropionase (EC 3.5.2.7). Genes: hutI (DU508_06470, A0A369PW59)
  4-imidazolone-5-propanoate + H2O = N-formimidoyl-L-glutamate [RHEA:23660]

Pathway: L-histidine degradation into L-glutamate (amino-acid degradation) in Pedobacter chinensis.
